One subsystem of AGORA2 Prevotella nanceiensis DSM 19126, a genome-scale metabolic model of Prevotella nanceiensis DSM 19126, version 2.01: 3 reactions and 5 genes.
Reactions are grouped by the subsystem they have in other AGORA2 strains.

1. Alanyl Aminopeptidase (Cys-Gly), EC 3.4.11.1, 3.4.11.2, 3.4.11.23, 3.4.13.-, 3.4.13.18
   L-cysteinylglycine + H2O => L-cysteine + Glycine  (cytoplasm)
   Genes: g.29667.CDS.1841 or g.29667.CDS.1054 or g.29667.CDS.263 or g.29667.CDS.1453

2. Glutathione Peroxidase, EC 1.11.1.9
   2 Reduced glutathione + Hydrogen peroxide => Oxidized glutathione + 2 H2O  (cytoplasm)
   Genes: g.29667.CDS.1188 or g.29667.CDS.1188

3. glutathione disulfide reductase, EC 1.8.1.7
   2 Reduced glutathione + NADP+ <=> Oxidized glutathione + H+ + NADPH  (cytoplasm)

Subsystem: Glutathione metabolism